(R)-pantothenate biosynthesis in Mucisphaera calidilacus

Class: Cofactor biosynthesis. Proteins placed by automatic annotation (unreviewed entries).

Sub-pathway: (R)-pantoate from 3-methyl-2-oxobutanoate
Step 2 of 2: 2-dehydropantoate 2-reductase (EC 1.1.1.169). Genes: Pan265_06740 (A0A518BV64)
  (R)-pantoate + NADP(+) = 2-dehydropantoate + NADPH + H(+) [RHEA:16233]

Sub-pathway: beta-alanine from L-aspartate
Step 1 of 1: aspartate 1-decarboxylase (EC 4.1.1.11). Genes: panD (Pan265_14660, A0A518BXE0)
  L-aspartate + H(+) = beta-alanine + CO2 [RHEA:19497]

Sub-pathway: (R)-pantothenate from (R)-pantoate and beta-alanine
Step 1 of 1: pantoate--beta-alanine ligase (AMP-forming) (EC 6.3.2.1). Genes: panC (Pan265_29080, A0A518C1D7)
  (R)-pantoate + beta-alanine + ATP = (R)-pantothenate + AMP + diphosphate + H(+) [RHEA:10912]
